# pantoprazole pharmacokinetics pathway

Organism: Ictidomys tridecemlineatus
Source: Rat Genome Database Pathway Ontology annotations
Evidence codes: ISO sequence orthology

The pathway of processing - absorption, distribution, metabolism or elimination - of pantoprazole, a compound in the class of proton pump inhibitors. Genetic variations can result in changes in the availability of the drug.

Genes annotated directly (2):
- Atp4a (ATPase H+/K+ transporting subunit alpha): ISO from SMPDB
- Atp4b (ATPase H+/K+ transporting subunit beta): ISO from SMPDB

Identifier: PW:0001889
Parent terms: is a pantoprazole drug pathway
